Phenylalanine metabolism in Enterobacter lignolyticus SCF1
Subsystem of AGORA2 Enterobacter lignolyticus SCF1, a genome-scale metabolic model of Enterobacter lignolyticus SCF1, version 2.01. It holds 13 reactions and 24 genes.

reaction | equation | compartment | EC | gene rule | PMID
DDPA: 3-deoxy-D-arabino-heptulosonate 7-phosphate synthetase | D-Erythrose 4-phosphate + Water + Phosphoenolpyruvate => 2-Dehydro-3-deoxy-D-arabino-heptonate 7-phosphate + hydrogenphosphate | cytosol | 4.1.2.15 | unknown gene and (ENTCL_RS15275 or ENTCL_RS10520 or ENTCL_RS05705) and unknown gene | -
DHQS: 3-dehydroquinate synthase | 2-Dehydro-3-deoxy-D-arabino-heptonate 7-phosphate => 3-Dehydroquinate + hydrogenphosphate | cytosol | 4.2.3.4 | ENTCL_RS01730 | -
DHQTi: 3-dehydroquinate dehydratase, irreversible | 3-Dehydroquinate => 3-Dehydroshikimate + Water | cytosol | 4.2.1.10 | ENTCL_RS02285 | -
SHK3Dr: shikimate dehydrogenase | 3-Dehydroshikimate + proton + Nicotinamide adenine dinucleotide phosphate - reduced <=> Nicotinamide adenine dinucleotide phosphate + Shikimate | cytosol | 1.1.1.25 | ENTCL_RS02160 | -
SHKK: shikimate kinase | ATP + Shikimate => ADP + proton + Shikimate 5-phosphate | cytosol | 2.7.1.71 | 701347.4.3490_3.peg or 701347.4.360_1.peg | -
PSCVT: 3-phosphoshikimate 1-carboxyvinyltransferase | Phosphoenolpyruvate + Shikimate 5-phosphate <=> 5-O-(1-Carboxyvinyl)-3-phosphoshikimate + hydrogenphosphate | cytosol | 2.5.1.19 | 701347.4.2926_6.peg | -
CHORS: chorismate synthase | 5-O-(1-Carboxyvinyl)-3-phosphoshikimate => chorismate + hydrogenphosphate | cytosol | 4.2.3.5 | 701347.4.1417_9.peg | -
CHORM: chorismate mutase | chorismate => Prephenate | cytosol | 5.4.99.5 | 701347.4.1161_10_23.peg or 701347.4.1162_10_13.peg | -
LARGNAT: L-arogenate:2-oxoglutarate aminotransferase | L-Arogenate + Oxaloacetate <=> L-aspartate + Prephenate | cytosol | 2.6.1.57 | 701347.4.1072_21.peg or 701347.4.1697_20.peg or 701347.4.2264_21.peg or 701347.4.2428_21.peg or 701347.4.2906_21.peg or 701347.4.3393_21.peg or 701347.4.3402_21.peg or 701347.4.3892_21.peg or 701347.4.4193_16.peg or 701347.4.573_21.peg | -
PPNDH: prephenate dehydratase | proton + Prephenate => Carbon dioxide + Water + keto-phenylpyruvate | cytosol | 4.2.1.51 | 701347.4.1162_10_13.peg | -
PHETA1: Phenylalanine Transaminase | 2-Oxoglutarate + L-phenylalanine <=> L-glutamate + keto-phenylpyruvate | cytosol | 2.6.1.1, 2.6.1.42, 2.6.1.5, 2.6.1.57, 2.6.1.58, 2.6.1.9 | 701347.4.1072_21.peg or 701347.4.1697_20.peg or 701347.4.2264_21.peg or 701347.4.2428_21.peg or 701347.4.2906_21.peg or 701347.4.3393_21.peg or 701347.4.3402_21.peg or 701347.4.3892_21.peg or 701347.4.4193_16.peg or 701347.4.573_21.peg | -
r0545: Phenylacetaldehyde:NAD+ Oxidoreductase Phenylalanine Metabolism Styrene Degradation | Water + Nicotinamide adenine dinucleotide + phenylacetaldehyde => 2 proton + Nicotinamide adenine dinucleotide - reduced + phenylacetate | cytosol | 1.2.1.5 | ENTCL_RS12080 | -
PACCOAL: Phenylacetate Coenzyme A Ligase | ATP + Coenzyme A + phenylacetate => AMP + phenylacetyl-CoA(4-) + Diphosphate | cytosol | 6.2.1.30 | ENTCL_RS12010 | -